EMBL GEMs Erwinia iniecta B120: Oxidative Phosphorylation
Organism: Erwinia iniecta B120
41 reactions and 61 genes.
The model file names no subsystems; reactions are grouped by the subsystem or pathway that their identifiers have in BiGG, VMH, KEGG or MetaCyc, so a group may be only a fragment of its pathway.

- ADP [cytosol] + Phosphate [cytosol] + 4 H+ [periplasm] → ATP [cytosol] + 3 H+ [cytosol] + H2O [cytosol]. ATP synthase (four protons for one ATP) (periplasm) (EC 3.6.3.14), encoded by (WP_003849523.1 and WP_052901127.1 and WP_052901130.1 and WP_052901133.1 and WP_052901136.1 and WP_052901139.1 and WP_052901142.1 and WP_052901145.1) or (WP_003849523.1 and WP_052901127.1 and WP_052901130.1 and WP_052901133.1 and WP_052901136.1 and WP_052901139.1 and WP_052901142.1 and WP_052901145.1 and WP_052901147.1).
- ATP [cytosol] + H2O [cytosol] + Calcium [extracellular space] → ADP [cytosol] + Calcium [cytosol] + H+ [cytosol] + Phosphate [cytosol]. Calcium transport via ABC system (EC 3.6.3.8), encoded by WP_052899631.1 or WP_082203925.1.
- 2 H+ [cytosol] + 0.5 O2 [cytosol] + Ubiquinol-8 [cytosol] → H2O [cytosol] + Ubiquinone-8 [cytosol] + 2 H+ [extracellular space]. Cytochrome oxidase bd (ubiquinol-8: 2 protons), encoded by WP_052896877.1 and WP_052896879.1.
- 2 H+ [cytosol] + 0.5 O2 [cytosol] + Ubiquinol-8 [cytosol] → H2O [cytosol] + Ubiquinone-8 [cytosol] + 2 H+ [periplasm]. Cytochrome oxidase bd (ubiquinol-8: 2 protons) (periplasm), encoded by (WP_052896877.1 and WP_052896879.1) or (WP_052898680.1 and WP_052898682.1).
- 2.5 H+ [cytosol] + 0.5 O2 [cytosol] + Ubiquinol-8 [cytosol] → H2O [cytosol] + Ubiquinone-8 [cytosol] + 2.5 H+ [extracellular space]. Cytochrome oxidase bo3 (ubiquinol-8: 2.5 protons), encoded by WP_052899266.1 and WP_052899267.1 and WP_052899268.1 and WP_052899269.1.
- 4 H+ [cytosol] + 0.5 O2 [cytosol] + Ubiquinol-8 [cytosol] → H2O [cytosol] + Ubiquinone-8 [cytosol] + 4 H+ [periplasm]. Cytochrome oxidase bo3 (ubiquinol-8: 4 protons) (periplasm), encoded by WP_052899266.1 and WP_052899267.1 and WP_052899268.1 and WP_052899269.1.
- Glycerol 3-phosphate + Ubiquinone-8 → Dihydroxyacetone phosphate + Ubiquinol-8 in the cytosol. Glycerol-3-phosphate dehydrogenase (ubiquinone-8), encoded by WP_052898462.1.
- Ubiquinone-8 [cytosol] + D-Glucose [extracellular space] + H2O [extracellular space] → Ubiquinol-8 [cytosol] + D-Gluconate [extracellular space] + H+ [extracellular space]. Glucose dehydrogenase (ubiquinone-8 as acceptor), encoded by WP_052897510.1.
- Ubiquinone-8 [cytosol] + D-Glucose [periplasm] + H2O [periplasm] → Ubiquinol-8 [cytosol] + D-Gluconate [periplasm] + H+ [periplasm]. Glucose dehydrogenase (ubiquinone-8 as acceptor) (periplasm), encoded by WP_052897510.1 or WP_052901477.1.
- D-Lactate + Ubiquinone-8 → Pyruvate + Ubiquinol-8 in the cytosol. D-lactate dehydrogenase, encoded by WP_052896928.1.
- H2O + Pyruvate + Ubiquinone-8 → Acetate + CO2 + Ubiquinol-8 in the cytosol. Pyruvate oxidase, encoded by WP_052896564.1.
- L-Lactate + Ubiquinone-8 → Pyruvate + Ubiquinol-8 in the cytosol. L-Lactate dehydrogenase (ubiquinone) (EC 1.1.2.3), encoded by WP_052897966.1 or WP_052898797.1.
- 4 H+ [cytosol] + NADH [cytosol] + Ubiquinone-8 [cytosol] → NAD+ [cytosol] + Ubiquinol-8 [cytosol] + 3 H+ [extracellular space]. NADH dehydrogenase (ubiquinone-8 & 3 protons) (EC 1.6.5.3), encoded by WP_052897292.1 and WP_052897294.1 and WP_052897296.1 and WP_052897298.1 and WP_052897300.1 and WP_052897302.1 and WP_052897304.1 and WP_052897306.1 and WP_052897308.1 and WP_052897310.1 and WP_052897312.1 and WP_052897313.1 and WP_052897386.1.
- 4 H+ [cytosol] + NADH [cytosol] + Ubiquinone-8 [cytosol] → NAD+ [cytosol] + Ubiquinol-8 [cytosol] + 3 H+ [periplasm]. NADH dehydrogenase (ubiquinone-8 & 3 protons) (periplasm) (EC 1.6.5.3), encoded by WP_052897292.1 and WP_052897294.1 and WP_052897296.1 and WP_052897298.1 and WP_052897300.1 and WP_052897302.1 and WP_052897304.1 and WP_052897306.1 and WP_052897308.1 and WP_052897310.1 and WP_052897312.1 and WP_052897313.1 and WP_052897386.1.
- H+ + NADH + Ubiquinone-8 → NAD+ + Ubiquinol-8 in the cytosol. NADH dehydrogenase (ubiquinone-8 ), encoded by WP_052897886.1.
- H+ + NADPH + Ubiquinone-8 → NADP+ + Ubiquinol-8 in the cytosol. NADPH Quinone Reductase (Ubiquinone-8), encoded by WP_052899172.1 or WP_052902047.1.
- NAD+ + NADPH → NADH + NADP+ in the cytosol. NAD transhydrogenase (EC 1.6.1.3), encoded by WP_052901670.1 or (WP_052899862.1 and WP_052903040.1).
- 2 H+ [cytosol] + Nitrate [cytosol] + Ubiquinol-8 [cytosol] → H2O [cytosol] + Nitrite [cytosol] + Ubiquinone-8 [cytosol] + 2 H+ [extracellular space]. Nitrate reductase (Ubiquinol-8), encoded by WP_052898154.1 and WP_052898155.1 and WP_052898156.1 and WP_052898157.1.
- 5 H+ + 3 NADH + Nitrite → 2 H2O + 3 NAD+ + Ammonium in the cytosol. Nitrite Reductase (NADH) (EC 1.7.1.4), encoded by (WP_052898492.1 and WP_052898493.1) or (WP_052898492.1 and WP_072133753.1).
- 2 H+ [cytosol] + Nitrate [cytosol] + Ubiquinol-8 [cytosol] → H2O [cytosol] + Nitrite [cytosol] + Ubiquinone-8 [cytosol] + 2 H+ [periplasm]. Nitrate reductase (Ubiquinol-8) (periplasm), encoded by WP_052898154.1 and WP_052898155.1 and WP_052898156.1 and WP_052898157.1.
- H+ + NADPH + Ubiquinone → NADP+ + Ubiquinol in the cytosol. QRr, encoded by WP_052897450.1.
- FADH2 + Ubiquinone-8 → FAD + Ubiquinol-8 in the cytosol. Succinate dehyrdogenase, encoded by WP_052896889.1 and WP_052896891.1 and WP_052896893.1 and WP_052896895.1.
- Ubiquinone-8 + Succinate → Fumarate + Ubiquinol-8 in the cytosol. Succinate dehydrogenase (irreversible), encoded by WP_052896889.1 and WP_052896891.1 and WP_052896893.1 and WP_052896895.1.
- NADH [cytosol] + NADP+ [cytosol] + 2 H+ [extracellular space] → 2 H+ [cytosol] + NAD+ [cytosol] + NADPH [cytosol]. NAD(P) transhydrogenase (EC 1.6.1.1), encoded by WP_052899862.1 and WP_052903040.1.
- NADH [cytosol] + NADP+ [cytosol] + 2 H+ [periplasm] → 2 H+ [cytosol] + NAD+ [cytosol] + NADPH [cytosol]. NAD(P) transhydrogenase (periplasm) (EC 1.6.1.1), encoded by WP_052899862.1 and WP_052903040.1.
- H+ + NADPH + Oxidized thioredoxin → NADP+ + Reduced thioredoxin in the cytosol. Thioredoxin reductase (NADPH) (EC 1.8.1.9), encoded by WP_052896546.1 or WP_052902485.1 or (WP_052896546.1 and WP_052900532.1) or (WP_052896546.1 and WP_052902485.1).
- 2 H+ [cytosol] + Menaquinol 8 [cytosol] + 0.5 O2 [cytosol] → H2O [cytosol] + Menaquinone 8 [cytosol] + 2 H+ [periplasm]. Cytochrome oxidase bd (menaquinol-8: 2 protons) (periplasm), encoded by WP_052896877.1 and WP_052896879.1.
- L-Lactate + Menaquinone 8 → Menaquinol 8 + Pyruvate in the cytosol. L-Lactate dehydrogenase (menaquinone) (EC 1.1.2.3), encoded by WP_052897966.1 or WP_052898797.1.
- 2 H+ [cytosol] + Menaquinol 8 [cytosol] + Nitrate [cytosol] → H2O [cytosol] + Menaquinone 8 [cytosol] + Nitrite [cytosol] + 2 H+ [extracellular space]. Nitrate reductase (Menaquinol-8), encoded by WP_052898154.1 and WP_052898155.1 and WP_052898156.1 and WP_052898157.1.
- H+ + Menaquinone 8 + NADH → Menaquinol 8 + NAD+ in the cytosol. NADH dehydrogenase (menaquinone-8 & 0 protons), encoded by WP_052897886.1 or WP_052898885.1.
- 2 H+ [cytosol] + Menaquinol 8 [cytosol] + Nitrate [cytosol] → H2O [cytosol] + Menaquinone 8 [cytosol] + Nitrite [cytosol] + 2 H+ [periplasm]. Nitrate reductase (Menaquinol-8) (periplasm), encoded by WP_052898154.1 and WP_052898155.1 and WP_052898156.1 and WP_052898157.1.
- 4 H+ [cytosol] + Menaquinone 8 [cytosol] + NADH [cytosol] → Menaquinol 8 [cytosol] + NAD+ [cytosol] + 3 H+ [periplasm]. NADH dehydrogenase (menaquinone-8 & 3 protons) (periplasm) (EC 1.6.5.3), encoded by WP_052897292.1 and WP_052897294.1 and WP_052897296.1 and WP_052897298.1 and WP_052897300.1 and WP_052897302.1 and WP_052897304.1 and WP_052897306.1 and WP_052897308.1 and WP_052897310.1 and WP_052897312.1 and WP_052897313.1 and WP_052897386.1.
- 3 H+ [cytosol] + Menaquinone 8 [cytosol] + NADH [cytosol] → Menaquinol 8 [cytosol] + NAD+ [cytosol] + 2 H+ [extracellular space]. NADH dehydrogenase (menaquinone-8 & 2 protons) (EC 1.6.5.3), encoded by WP_052897292.1 and WP_052897294.1 and WP_052897296.1 and WP_052897298.1 and WP_052897300.1 and WP_052897302.1 and WP_052897304.1 and WP_052897306.1 and WP_052897308.1 and WP_052897310.1 and WP_052897312.1 and WP_052897313.1 and WP_052897386.1.
- H+ + Menaquinone 8 + NADPH → Menaquinol 8 + NADP+ in the cytosol. NADPH Quinone Reductase (Menaquinone-8), encoded by WP_052898885.1 or WP_052899172.1.
- 2-Demethylmenaquinol 8 [cytosol] + Dimethyl sulfoxide [periplasm] → 2-Demethylmenaquinone 8 [cytosol] + Dimethyl sulfide [periplasm] + H2O [periplasm]. Dimethyl sulfoxide reductase (Demethylmenaquinol 8) (periplasm), no gene assigned.
- 2-Demethylmenaquinone 8 [cytosol] + 4 H+ [cytosol] + NADH [cytosol] → 2-Demethylmenaquinol 8 [cytosol] + NAD+ [cytosol] + 3 H+ [periplasm]. NADH dehydrogenase (demethylmenaquinone-8 & 3 protons) (periplasm) (EC 1.6.5.3), encoded by WP_052897292.1 and WP_052897294.1 and WP_052897296.1 and WP_052897298.1 and WP_052897300.1 and WP_052897302.1 and WP_052897304.1 and WP_052897306.1 and WP_052897308.1 and WP_052897310.1 and WP_052897312.1 and WP_052897313.1 and WP_052897386.1.
- 2-Demethylmenaquinol 8 [cytosol] + Tetrathionate [periplasm] → 2-Demethylmenaquinone 8 [cytosol] + 2 H+ [periplasm] + 2 Thiosulfate [periplasm]. Tetrathionate Dehydrogenase Demethylmenaquinol 8 periplasm, no gene assigned.
- 2-Demethylmenaquinone 8 [cytosol] + 3.8 H+ [cytosol] + NADH [cytosol] → 2-Demethylmenaquinol 8 [cytosol] + NAD+ [cytosol] + 2.8 H+ [extracellular space]. NADH dehydrogenase (demethylmenaquinone-8 & 2.8 protons) (EC 1.6.5.3), encoded by WP_052897292.1 and WP_052897294.1 and WP_052897296.1 and WP_052897298.1 and WP_052897300.1 and WP_052897302.1 and WP_052897304.1 and WP_052897306.1 and WP_052897308.1 and WP_052897310.1 and WP_052897312.1 and WP_052897313.1 and WP_052897386.1.
- 2-Demethylmenaquinol 8 [cytosol] + H+ [periplasm] + Trimethylamine N-oxide [periplasm] → 2-Demethylmenaquinone 8 [cytosol] + H2O [periplasm] + Trimethylamine [periplasm]. Trimethylamine N-oxide reductase (demethylmenaquinol 8) (periplasm), no gene assigned.
- 2-Demethylmenaquinone 8 + H+ + NADH → 2-Demethylmenaquinol 8 + NAD+ in the cytosol. NADH dehydrogenase (demethylmenaquinone-8 & 0 protons), encoded by WP_052897886.1.
- 2-Demethylmenaquinone 8 + H+ + NADPH → 2-Demethylmenaquinol 8 + NADP+ in the cytosol. NADPH Quinone Reductase (2-Demethylmenaquinone-8), encoded by WP_052899172.1.